Entner-Doudoroff pathway in Elioraea tepida MS-P2

Genome GCF_019203965.1 (Alphaproteobacteria); 1 of 1 orthologous groups present.

- Eda, 2-keto-3-deoxy-6-phosphogluconate aldolase (COG0800; EC 4.1.2.14): KO353_RS00900 (WP_218285921.1, 206 aa)
  2-dehydro-3-deoxy-6-phospho-D-gluconate = D-glyceraldehyde 3-phosphate + pyruvate
